Organism: Mus musculus (translated from human by orthology)
Evidence: text mining, prediction, high-throughput screens or automatic expansion of pathway diagrams; not curated as such by hand

Text-mined or predicted regulation:
Lef1 (Lymphoid enhancer-binding factor 1) represses transcription of [this gene product] [TFactS, DoRothEA confidence D; PMID 15979100]
Myrf (Myelin regulatory factor) induces transcription of [this gene product] [ExTRI; PMID 23065232]
Transcription factors without a cited paper, each regulates transcription of [this gene product]: Ctcf, Foxa1, Gata2, Gata3, Sox2, Stat1, Tfap2c [PAZAR, DoRothEA confidence D]

Target: Adam2
Identifier: Q60718
Protein name: Disintegrin and metalloproteinase domain-containing protein 2